Pyridoxine 5'-phosphate biosynthesis in Thalassotalea litorea

Class: Cofactor biosynthesis. Proteins placed by automatic annotation (unreviewed entries).

Sub-pathway: pyridoxine 5'-phosphate from D-erythrose 4-phosphate
Step 1 of 5: erythrose-4-phosphate dehydrogenase (EC 1.2.1.72). Genes: epd (FE810_12890, A0A5R9ILR1)
  D-erythrose 4-phosphate + NAD(+) + H2O = 4-phospho-D-erythronate + NADH + 2 H(+) [RHEA:12056]
Step 2 of 5: 4-phosphoerythronate dehydrogenase (EC 1.1.1.290). Genes: pdxB (FE810_13075, A0A5R9IID4)
  4-phospho-D-erythronate + NAD(+) = (R)-3-hydroxy-2-oxo-4-phosphooxybutanoate + NADH + H(+) [RHEA:18829]
Step 3 of 5: phosphoserine transaminase (EC 2.6.1.52). Genes: serC (FE810_00350, A0A5R9IUB4)
  O-phospho-L-serine + 2-oxoglutarate = 3-phosphooxypyruvate + L-glutamate [RHEA:14329]
  4-(phosphooxy)-L-threonine + 2-oxoglutarate = (R)-3-hydroxy-2-oxo-4-phosphooxybutanoate + L-glutamate [RHEA:16573]
Step 4 of 5: 4-hydroxythreonine-4-phosphate dehydrogenase (EC 1.1.1.262). Genes: pdxA (FE810_03285, A0A5R9IP79)
  4-(phosphooxy)-L-threonine + NAD(+) = 3-amino-2-oxopropyl phosphate + CO2 + NADH [RHEA:32275]
Step 5 of 5: pyridoxine 5'-phosphate synthase (EC 2.6.99.2). Genes: pdxJ (FE810_16635, A0A5R9IEB0)
  3-amino-2-oxopropyl phosphate + 1-deoxy-D-xylulose 5-phosphate = pyridoxine 5'-phosphate + phosphate + 2 H2O + H(+) [RHEA:15265]
